Protoporphyrin-IX biosynthesis in Mesorhizobium tamadayense

Class: Porphyrin-containing compound metabolism. Proteins placed by automatic annotation (unreviewed entries).

Sub-pathway: 5-aminolevulinate from glycine
Step 1 of 1: 5-aminolevulinate synthase (EC 2.3.1.37). Genes: hemA (EH240_04035, A0A3P3G6T3)
  succinyl-CoA + glycine + H(+) = 5-aminolevulinate + CO2 + CoA [RHEA:12921]

Sub-pathway: coproporphyrinogen-III from 5-aminolevulinate
Step 1 of 4: porphobilinogen synthase (EC 4.2.1.24). Genes: hemB (EH240_34990, A0A3P3EQS8)
  2 5-aminolevulinate = porphobilinogen + 2 H2O + H(+) [RHEA:24064]
Step 2 of 4: hydroxymethylbilane synthase (EC 2.5.1.61). Genes: hemC (EH240_11435, A0A3P3FVY0)
  4 porphobilinogen + H2O = hydroxymethylbilane + 4 NH4(+) [RHEA:13185]
Step 3 of 4: uroporphyrinogen-III synthase (EC 4.2.1.75). Genes: EH240_11430 (A0A3P3FVG6)
  hydroxymethylbilane = uroporphyrinogen III + H2O [RHEA:18965]
Step 4 of 4: uroporphyrinogen decarboxylase (EC 4.1.1.37). Genes: hemE (EH240_34655, A0A3P3ES91)
  uroporphyrinogen III + 4 H(+) = coproporphyrinogen III + 4 CO2 [RHEA:19865]

Sub-pathway: protoporphyrinogen-IX from coproporphyrinogen-III (AdoMet route)
Step 1 of 1: coproporphyrinogen dehydrogenase (EC 1.3.98.3). Genes: hemN (EH240_32445, A0A3P3EX99), hemN (EH240_29790, A0A3P3F6S9), hemN (EH240_14575, A0A3P3FSB3)
  coproporphyrinogen III + 2 S-adenosyl-L-methionine = protoporphyrinogen IX + 2 5'-deoxyadenosine + 2 L-methionine + 2 CO2 [RHEA:15425]

Sub-pathway: protoporphyrinogen-IX from coproporphyrinogen-III (O2 route)
Step 1 of 1: coproporphyrinogen oxidase (EC 1.3.3.3). Genes: hemF (EH240_24265, A0A3P3FBN2)
  coproporphyrinogen III + O2 + 2 H(+) = protoporphyrinogen IX + 2 CO2 + 2 H2O [RHEA:18257]

Sub-pathway: protoporphyrin-IX from protoporphyrinogen-IX
Step 1 of 1. Genes: hemJ (EH240_34650, A0A3P3ERB9)
  protoporphyrinogen IX + 3 A = protoporphyrin IX + 3 AH2 [RHEA:62000]
